XMP biosynthesis via de novo pathway in Wallemia ichthyophaga EXF-994

Class: Purine metabolism. Proteins placed by automatic annotation (unreviewed entries).

Sub-pathway: XMP from IMP
Step 1 of 1: IMP dehydrogenase (EC 1.1.1.205). Genes: J056_003579 (R9AI82)
  IMP + NAD(+) + H2O = XMP + NADH + H(+) [RHEA:11708]
